Glutathione biosynthesis in Acetobacter pomorum

Class: Sulfur metabolism. Proteins placed by automatic annotation (unreviewed entries).

Sub-pathway: glutathione from L-cysteine and L-glutamate
Step 2 of 2: glutathione synthase (EC 6.3.2.3). Genes: gshB (CSR02_08175, A0A2G4RC16)
  gamma-L-glutamyl-L-cysteine + glycine + ATP = glutathione + ADP + phosphate + H(+) [RHEA:13557]
